Pathway: Protein processing in endoplasmic reticulum - Corylus avellana (European hazelnut)
KEGG pathway cave04141
Organism: Corylus avellana (European hazelnut) (Eukaryotes > Plants > Eudicots > Birch family)
Projected from a reference pathway through KEGG orthologs, so not all of it need apply to this organism.
Class: Genetic Information Processing > Folding, sorting and degradation

[Genes]
SCY1 (132190556): preprotein translocase subunit SCY1, chloroplastic [K10956]
132170364: uncharacterized protein LOC132170364 [K10956]
132174645: uncharacterized protein LOC132174645 [K10956]
132164310: protein transport protein Sec61 subunit beta-like [K09481]
132164312: protein transport protein Sec61 subunit beta-like [K09481]
132164262: uncharacterized protein LOC132164262 [K12275]
132170419: dnaJ protein ERDJ2A-like [K09540]
132188203: dolichyl-diphosphooligosaccharide--protein glycosyltransferase subunit 1B [K12666]
132189632: dolichyl-diphosphooligosaccharide--protein glycosyltransferase subunit 1A [K12666]
HAP6 (132189275): dolichyl-diphosphooligosaccharide--protein glycosyltransferase subunit 2 [K12667]
ATDAD1 (132176467): dolichyl-diphosphooligosaccharide--protein glycosyltransferase subunit DAD1 [K12668]
DGL1 (132167015): dolichyl-diphosphooligosaccharide--protein glycosyltransferase 48 kDa subunit [K12670]
STT3A (132165505): dolichyl-diphosphooligosaccharide--protein glycosyltransferase subunit STT3A [K07151; EC 2.4.99.18]
STT3B (132183610): dolichyl-diphosphooligosaccharide--protein glycosyltransferase subunit STT3B [K07151; EC 2.4.99.18]
132170486: probable dolichyl-diphosphooligosaccharide--protein glycosyltransferase subunit 3B [K19478]
132171765: probable dolichyl-diphosphooligosaccharide--protein glycosyltransferase subunit 3B [K19478]
132171766: probable dolichyl-diphosphooligosaccharide--protein glycosyltransferase subunit 3B [K19478]
132189577: uncharacterized protein LOC132189577 [K26501]
132166015: uncharacterized protein LOC132166015 [K26502]
GCS1 (132176975): mannosyl-oligosaccharide glucosidase GCS1 isoform X1 [K01228; EC 3.2.1.106]
132178849: LOW QUALITY PROTEIN: mannosyl-oligosaccharide glucosidase GCS1-like [K01228; EC 3.2.1.106]
132165519: heat shock 70 kDa protein 17-like isoform X1 [K09486]
132180454: heat shock 70 kDa protein 17-like [K09486]
BIP3 (132168815): luminal-binding protein 5-like [K09490; EC 5.6.1.10]
132173813: endoplasmic reticulum chaperone BiP [K09490; EC 5.6.1.10]
ATERDJ3B (132171004): dnaJ protein ERDJ3B [K09517]
132191247: dnaJ protein P58IPK homolog [K09523]
